Organism: Neolewinella agarilytica. Proteins placed by automatic annotation (unreviewed entries).

Sub-pathway: (S)-3-hydroxy-3-methylglutaryl-CoA from (R)-mevalonate
Step 1 of 1: hydroxymethylglutaryl-CoA reductase (EC 1.1.1.88). Genes: SAMN05444359_10868 (A0A1H9F3P9)
  (R)-mevalonate + 2 NAD(+) + CoA = (3S)-3-hydroxy-3-methylglutaryl-CoA + 2 NADH + 2 H(+) [RHEA:14833]

Pathway: (R)-mevalonate degradation (metabolic intermediate metabolism) in Neolewinella agarilytica.
